EIF5A hypusination in Aspergillus phoenicis ATCC 13157

Class: Protein modification. Proteins placed by automatic annotation (unreviewed entries).

Member: deoxyhypusine monooxygenase (EC 1.14.99.29). Genes: LIA1 (M752DRAFT_337031, A0A370PGF2)
  [eIF5A protein]-deoxyhypusine + AH2 + O2 = [eIF5A protein]-hypusine + A + H2O [RHEA:14101]
